Pathway: Monobactam biosynthesis - Sulfitobacter albidus
KEGG pathway sual00261
Organism: Sulfitobacter albidus (Prokaryotes > Bacteria > Alphaproteobacteria > Sulfitobacter)
Projected from a reference pathway through KEGG orthologs, so not all of it need apply to this organism.
Class: Metabolism > Biosynthesis of other secondary metabolites

Monobactams are beta-lactam antibiotics containing a monocyclic beta-lactam nucleus, which is structurally different from penicillin and cephalosporin core structures with another fused ring. This diagram shows biosynthesis of nocardicin A, a naturally occurring monobactam, via the pentapeptide formed by condensation of L-4-hydroxyphenylglycine (L-pHPG), L-arginine and L-serine. Other naturally occurring monobactams are also shown but the biosynthetic pathway is not yet fully characterized. Sulfazecin and other 3-aminomonobactamic acid derivatives are derived from serine or threonine, and tabtoxinine-beta-lactam is a phytotoxin. Aztreonam, a synthetic monobactam originally isolated as SQ 26,180 from Chromobacterium violaceum, is the first clinically used monobactam.

## Reactions
- L-Aspartate => 4-Phospho-L-aspartate. ATP + L-Aspartate <=> ADP + 4-Phospho-L-aspartate (R00480, EC 2.7.2.4). Catalysed by aspartate kinase: KDD17_11790.
- Sulfate => Adenylyl sulfate. ATP + Sulfate <=> Diphosphate + Adenylyl sulfate (R00529, EC 2.7.7.4). Catalysed by sulfate adenylyltransferase: KDD17_11105.
- Pyruvate + L-Aspartate 4-semialdehyde => (2S,4S)-4-Hydroxy-2,3,4,5-tetrahydrodipicolinate. L-Aspartate 4-semialdehyde + Pyruvate <=> (2S,4S)-4-Hydroxy-2,3,4,5-tetrahydrodipicolinate + H2O (R10147, EC 4.3.3.7). Catalysed by 4-hydroxy-tetrahydrodipicolinate synthase: KDD17_09370, KDD17_13305.
- (2S,4S)-4-Hydroxy-2,3,4,5-tetrahydrodipicolinate => 2,3,4,5-Tetrahydrodipicolinate. 2,3,4,5-Tetrahydrodipicolinate + NAD+ + H2O <=> (2S,4S)-4-Hydroxy-2,3,4,5-tetrahydrodipicolinate + NADH + H+ (R04198, EC 1.17.1.8). Catalysed by 4-hydroxy-tetrahydrodipicolinate reductase: KDD17_16820.
- (2S,4S)-4-Hydroxy-2,3,4,5-tetrahydrodipicolinate => 2,3,4,5-Tetrahydrodipicolinate. 2,3,4,5-Tetrahydrodipicolinate + NADP+ + H2O <=> (2S,4S)-4-Hydroxy-2,3,4,5-tetrahydrodipicolinate + NADPH + H+ (R04199, EC 1.17.1.8). Catalysed by 4-hydroxy-tetrahydrodipicolinate reductase: KDD17_16820.

## Other genes on the map
- KDD17_16420: aspartate-semialdehyde dehydrogenase [K00133; EC 1.2.1.11]
